A KEGG organism pathway
Organism: Alteromonas marina (Prokaryotes > Bacteria > other Gammaproteobacteria > Alteromonas)
Projected from a reference pathway through KEGG orthologs, so not all of it need apply to this organism.
Only part of this genome's gene assignments is listed here.

## Reaction sequence 1
1. GDP-mannose => GDP-4-dehydro-6-deoxy-D-mannose. GDP-mannose <=> GDP-4-dehydro-6-deoxy-D-mannose + H2O (R00888, EC 4.2.1.47). Catalysed by GDPmannose 4,6-dehydratase: gmd (ACI7YQ_16795).
2. GDP-4-dehydro-6-deoxy-D-mannose => GDP-L-fucose. GDP-L-fucose + NADP+ <=> GDP-4-dehydro-6-deoxy-D-mannose + NADPH + H+ (R05692, EC 1.1.1.271). Catalysed by GDP-L-fucose synthase: ACI7YQ_16790.

## Reaction sequence 2 (genes listed for only part of it)
1. D-Mannose => D-Mannose 6-phosphate. Reaction R01326.
2. D-Mannose 6-phosphate <=> D-Mannose 1-phosphate (R01818, EC 5.4.2.8). Catalysed by phosphomannomutase: ACI7YQ_09220, ACI7YQ_16840.
3. D-Mannose 1-phosphate => GDP-mannose. GTP + D-Mannose 1-phosphate <=> Diphosphate + GDP-mannose (R00885, EC 2.7.7.13). Catalysed by mannose-1-phosphate guanylyltransferase: ACI7YQ_16835.

## Further reactions
  D-Fructose => D-Fructose 6-phosphate. ATP + D-Fructose <=> ADP + D-Fructose 6-phosphate (R00760, EC 2.7.1.4). Catalysed by fructokinase: ACI7YQ_17725.
  D-Fructose 6-phosphate => D-Fructose 1,6-bisphosphate. ATP + D-Fructose 6-phosphate <=> ADP + D-Fructose 1,6-bisphosphate (R00756, EC 2.7.1.11). Catalysed by 6-phosphofructokinase 1: ACI7YQ_09485.
  D-Fructose 1,6-bisphosphate => D-Fructose 6-phosphate. D-Fructose 1,6-bisphosphate + H2O <=> D-Fructose 6-phosphate + Orthophosphate (R00762, EC 3.1.3.11). Catalysed by fructose-1,6-bisphosphatase I: ACI7YQ_01035.
  D-Fructose 1,6-bisphosphate <=> D-Glyceraldehyde 3-phosphate. D-Fructose 1,6-bisphosphate <=> Glycerone phosphate + D-Glyceraldehyde 3-phosphate (R01068, EC 4.1.2.13). Catalysed by fructose-bisphosphate aldolase, class I: ACI7YQ_03805.
  D-Glyceraldehyde 3-phosphate <=> Glycerone phosphate (R01015, EC 5.3.1.1). Catalysed by triosephosphate isomerase (TIM): tpiA (ACI7YQ_08845).
  D-Fructose 1-phosphate <=> Glycerone phosphate + D-Glyceraldehyde (R02568, EC 4.1.2.13). Catalysed by fructose-bisphosphate aldolase, class I: ACI7YQ_03805.
  2-(alpha-D-Mannosyl)-3-phosphoglycerate => 2-O-(alpha-D-Mannosyl)-D-glycerate. 2-(alpha-D-Mannosyl)-3-phosphoglycerate + H2O <=> 2-O-(alpha-D-Mannosyl)-D-glycerate + Orthophosphate (R05790, EC 3.1.3.70). Catalysed by mannosyl-3-phosphoglycerate phosphatase: ACI7YQ_10370.
  Fructan => D-Fructose. Fructan(n+1) + H2O <=> D-Fructose + Fructan(n) (R00879, EC 3.2.1.80). Catalysed by fructan beta-fructosidase: ACI7YQ_17225.
  L-Rhamnose <=> L-Rhamnulose (R02437, EC 5.3.1.14). Catalysed by L-rhamnose isomerase / sugar isomerase: rhaI (ACI7YQ_20220).
  alpha-D-Glucose <=> D-Fructose (R00878, EC 5.3.1.5). Catalysed by xylose isomerase: xylA (ACI7YQ_19840).

## Other genes on the map
  ACI7YQ_15070: AGE family epimerase/isomerase [K29027; EC 5.3.1.7]

The pathway described above: Fructose and mannose metabolism - Alteromonas marina
KEGG pathway amab00051
Class: Metabolism > Carbohydrate metabolism

## Modules complete in this genome
  GDP-L-Fuc biosynthesis, GDP-Man => GDP-L-Fuc (M01016)
